A KEGG organism pathway
Organism: Monomorium pharaonis (pharaoh ant) (Eukaryotes > Animals > Insects > Hymenoptera)
The steps and any description are KEGG's general ones. This genome's genes are matched to them by orthology.

Interactions and regulation (reference wiring, genes placed by orthology):
Mtl/Rac1/105839779 [RAC1] activates Pi3K92E/Pi3K21B.
Pi3K92E/Pi3K21B indirectly activates Akt.
Akt indirectly activates Rel.
Myd88 activates Fadd and the complex of pll + tub.
Fadd activates Dredd.
105837212 [MAP3K7IP1] binds Tab2 and 105838917 [MAP3K7].
105838917 [MAP3K7] activates IKKbeta, lic and 105834817 [MAP2K4]/105833681 [MAP2K7] by phosphorylation.
IKKbeta phosphorylates 105831640 [NFKBIA]/105831641 [NFKBIA].
105831640 [NFKBIA]/105831641 [NFKBIA] inhibits Rel.
105834817 [MAP2K4]/105833681 [MAP2K7] phosphorylates bsk.
bsk phosphorylates Jra.
lic phosphorylates 105835049 [P38].
105835049 [P38] activates Jra.
IKKbeta activates Rel.
Dsor1 phosphorylates rl.
rl activates Jra.
Myd88 activates pll.
tub activates pll by phosphorylation.

Genes:
Mtl (105833813): ras-related C3 botulinum toxin substrate 1 [K04392]
105839779: ras-like GTP-binding protein RhoL isoform X1 [K04392]
Rac1 (105840874): ras-related protein Rac1 isoform X1 [K04392]
Pi3K92E (105830851): phosphatidylinositol 4,5-bisphosphate 3-kinase catalytic subunit beta isoform [K00922; EC 2.7.1.153]
Pi3K21B (105831984): uncharacterized protein LOC105831984 isoform X1 [K02649]
Akt (105837266): RAC-beta serine/threonine-protein kinase B [K04456; EC 2.7.11.1]
105831694: toll-interacting protein isoform X1 [K05402]
Myd88 (105833799): myeloid differentiation primary response protein MyD88 isoform X1 [K04729]
Fadd (105838903): fas-associated death domain protein [K02373]
Dredd (105828235): caspase-8 isoform X1 [K04398; EC 3.4.22.61]
tub (105831492): protein Tube [K04733; EC 2.7.11.1]
pll (105837711): serine/threonine-protein kinase pelle [K04730; EC 2.7.11.1]
105837212: TGF-beta-activated kinase 1 and MAP3K7-binding protein 1 [K04403]
Tab2 (105828457): TGF-beta-activated kinase 1 and MAP3K7-binding protein 3 isoform X2 [K04404]
105838917: mitogen-activated protein kinase kinase kinase 7 [K04427; EC 2.7.11.25]
IKKbeta (105831917): inhibitor of nuclear factor kappa-B kinase subunit alpha isoform X1 [K07209; EC 2.7.11.10]
105831640: NF-kappa-B inhibitor cactus [K04734]
105831641: NF-kappa-B inhibitor cactus [K04734]
Rel (105832445): nuclear factor NF-kappa-B p100 subunit isoform X1 [K02580]
Dsor1 (105834200): dual specificity mitogen-activated protein kinase kinase dSOR1 isoform X1 [K04368; EC 2.7.12.2]
rl (105840576): mitogen-activated protein kinase 1 [K04371; EC 2.7.11.24]
lic (105840352): dual specificity mitogen-activated protein kinase kinase 6 isoform X1 [K04432; EC 2.7.12.2]
105834817: dual specificity mitogen-activated protein kinase kinase 4 [K04430; EC 2.7.12.2]
105833681: dual specificity mitogen-activated protein kinase kinase hemipterous isoform X1 [K04431; EC 2.7.12.2]
105835049: mitogen-activated protein kinase p38b isoform X1 [K04441; EC 2.7.11.24]
bsk (105837888): stress-activated protein kinase JNK isoform X2 [K04440; EC 2.7.11.24]
Jra (105830524): transcription factor AP-1 [K04448]
IKKepsilon (105828924): inhibitor of nuclear factor kappa-B kinase subunit epsilon [K05410; EC 2.7.11.10]

This pathway is Toll-like receptor signaling pathway - Monomorium pharaonis (pharaoh ant).
KEGG pathway mpha04620
Class: Organismal Systems > Immune system
